Pathway: Propanoate metabolism - Mycolicibacterium gilvum PYR-GCK
KEGG pathway mgi00640
Organism: Mycolicibacterium gilvum PYR-GCK (Prokaryotes > Bacteria > Actinomycetota > Mycolicibacterium)
The steps and any description are KEGG's general ones. This genome's genes are matched to them by orthology.
Class: Metabolism > Carbohydrate metabolism

Propanoyl-CoA metabolism, propanoyl-CoA => succinyl-CoA (module M00741, complete in this genome):
(1) Propanoyl-CoA => (S)-Methylmalonyl-CoA. ATP + Propanoyl-CoA + HCO3- <=> ADP + Orthophosphate + (S)-Methylmalonyl-CoA (R01859, EC 6.4.1.3). Catalysed by acetyl-CoA/propionyl-CoA/long-chain acyl-CoA carboxylase, biotin carboxylase, biotin carboxyl carrier protein: Mflv_4784; acetyl-CoA/propionyl-CoA carboxylase carboxyl transferase subunit: Mflv_2775; propionyl-CoA/long-chain acyl-CoA carboxylase carboxyl transferase subunit: Mflv_4774; acyl-CoA carboxylase epsilon subunit: Mflv_4775.
(2) (S)-Methylmalonyl-CoA <=> (R)-Methylmalonyl-CoA. (R)-Methylmalonyl-CoA <=> (S)-Methylmalonyl-CoA (R02765, EC 5.1.99.1). Catalysed by methylmalonyl-CoA/ethylmalonyl-CoA epimerase: Mflv_2339.
(3) (R)-Methylmalonyl-CoA <=> Succinyl-CoA (R00833, EC 5.4.99.2). Catalysed by methylmalonyl-CoA mutase: Mflv_3649, Mflv_3650; methylmalonyl-CoA mutase, N-terminal domain: Mflv_2387; methylmalonyl-CoA mutase, C-terminal domain: Mflv_2388.

Further reactions:
* Propanoyl-CoA <=> Propenoyl-CoA. Propanoyl-CoA + Oxygen <=> Propenoyl-CoA + Hydrogen peroxide (R12356, EC 1.3.3.6). Catalysed by acyl-CoA oxidase: Mflv_2726.
* Propenoyl-CoA <=> 3-Hydroxypropionyl-CoA. 3-Hydroxypropionyl-CoA <=> Propenoyl-CoA + H2O (R03045, EC 4.2.1.17). Catalysed by enoyl-CoA hydratase: Mflv_2036, Mflv_2557, Mflv_3669, Mflv_4270; 3-hydroxyacyl-CoA dehydrogenase / enoyl-CoA hydratase / 3-hydroxybutyryl-CoA epimerase: Mflv_1692.
* 3-Oxopropanoate => Acetyl-CoA. 3-Oxopropanoate + CoA + NAD+ <=> Acetyl-CoA + CO2 + NADH + H+ (R00705, EC 1.2.1.18, 1.2.1.27). Catalysed by malonate-semialdehyde dehydrogenase (acetylating) / methylmalonate-semialdehyde dehydrogenase: Mflv_0357, Mflv_5010.
* 3-Oxopropanoate => Acetyl-CoA. 3-Oxopropanoate + CoA + NADP+ <=> Acetyl-CoA + CO2 + NADPH + H+ (R00706, EC 1.2.1.18). Catalysed by malonate-semialdehyde dehydrogenase (acetylating) / methylmalonate-semialdehyde dehydrogenase: Mflv_0357, Mflv_5010.
* (Z)-But-2-ene-1,2,3-tricarboxylate <=> (2S,3R)-3-Hydroxybutane-1,2,3-tricarboxylate. (2S,3R)-3-Hydroxybutane-1,2,3-tricarboxylate <=> (Z)-But-2-ene-1,2,3-tricarboxylate + H2O (R04425, EC 4.2.1.99). Catalysed by aconitate hydratase A / 2-methylisocitrate dehydratase: Mflv_3665.
* (2S,3R)-3-Hydroxybutane-1,2,3-tricarboxylate <=> Succinate. (2S,3R)-3-Hydroxybutane-1,2,3-tricarboxylate <=> Pyruvate + Succinate (R00409, EC 4.1.3.30). Catalysed by isocitrate/methylisocitrate lyase: Mflv_0107, Mflv_3260.
* Propanoyl-CoA <=> Propionyladenylate. Propionyladenylate + CoA <=> AMP + Propanoyl-CoA (R00926, EC 6.2.1.1, 6.2.1.17). Catalysed by acetyl-CoA synthetase: Mflv_1380, Mflv_4866, Mflv_4983; propionyl-CoA synthetase: Mflv_1959.
* Propionyladenylate <=> Propanoate. ATP + Propanoate <=> Diphosphate + Propionyladenylate (R01354, EC 6.2.1.1, 6.2.1.17). Catalysed by acetyl-CoA synthetase: Mflv_1380, Mflv_4866, Mflv_4983; propionyl-CoA synthetase: Mflv_1959.
* Propanoyl phosphate <=> Propanoyl-CoA. Propanoyl-CoA + Orthophosphate <=> Propanoyl phosphate + CoA (R00921, EC 2.3.1.8). Catalysed by phosphate acetyltransferase: Mflv_0205.
* Enzyme N6-(dihydrolipoyl)lysine => Enzyme N6-(lipoyl)lysine. Enzyme N6-(dihydrolipoyl)lysine + NAD+ <=> Enzyme N6-(lipoyl)lysine + NADH + H+ (R07618, EC 1.8.1.4). Catalysed by dihydrolipoyl dehydrogenase: Mflv_0114.
* Propanoate <=> Propanoyl phosphate. ATP + Propanoate <=> ADP + Propanoyl phosphate (R01353, EC 2.7.2.1). Catalysed by acetate kinase: Mflv_0204.
* Propenoyl-CoA => Propanoyl-CoA. Propanoyl-CoA + NADP+ <=> Propenoyl-CoA + NADPH + H+ (R00919, EC 1.3.1.-). Catalysed by acrylyl-CoA reductase (NADPH): Mflv_4458.
* beta-Alanine <=> 3-Oxopropanoate. beta-Alanine + 2-Oxoglutarate <=> 3-Oxopropanoate + L-Glutamate (R00908, EC 2.6.1.19). Catalysed by 4-aminobutyrate aminotransferase / (S)-3-amino-2-methylpropionate transaminase / 5-aminovalerate transaminase: Mflv_3818.
* Acetyl-CoA => Malonyl-CoA. ATP + Acetyl-CoA + HCO3- <=> ADP + Orthophosphate + Malonyl-CoA (R00742, EC 6.4.1.2). Catalysed by acetyl-CoA carboxylase biotin carboxyl carrier protein: Mflv_4687; acetyl-CoA/propionyl-CoA/long-chain acyl-CoA carboxylase, biotin carboxylase, biotin carboxyl carrier protein: Mflv_4784; acetyl-CoA/propionyl-CoA carboxylase carboxyl transferase subunit: Mflv_2775.
* (S)-Methylmalonate semialdehyde => Propanoyl-CoA. (S)-Methylmalonate semialdehyde + CoA + NAD+ <=> Propanoyl-CoA + CO2 + NADH + H+ (R00935, EC 1.2.1.27). Catalysed by malonate-semialdehyde dehydrogenase (acetylating) / methylmalonate-semialdehyde dehydrogenase: Mflv_0357, Mflv_5010.
* Succinate <=> Succinyl-CoA. ATP + Succinate + CoA <=> ADP + Orthophosphate + Succinyl-CoA (R00405, EC 6.2.1.5). Catalysed by succinyl-CoA synthetase alpha subunit: Mflv_1866; succinyl-CoA synthetase beta subunit: Mflv_1865.
* 2-Hydroxybutanoic acid <=> 2-Oxobutanoate. 2-Hydroxybutanoic acid + NAD+ <=> 2-Oxobutanoate + NADH + H+ (R01000, EC 1.1.1.27). Catalysed by L-lactate dehydrogenase: Mflv_0307.

Modules complete in this genome:
* Propanoyl-CoA metabolism, propanoyl-CoA => succinyl-CoA (M00741)
